Pathway: Base excision repair - Dickeya chrysanthemi
KEGG pathway dze03410
Organism: Dickeya chrysanthemi (Prokaryotes > Bacteria > Enterobacteria > Dickeya)
Projected from a reference pathway through KEGG orthologs, so not all of it need apply to this organism.
Only part of this genome's gene assignments is listed here.
Class: Genetic Information Processing > Replication and repair

Base excision repair (BER) is the predominant DNA damage repair pathway for the processing of small base lesions, derived from oxidation and alkylation damages. BER is normally defined as DNA repair initiated by lesion-specific DNA glycosylases and completed by either of the two sub-pathways: short-patch BER where only one nucleotide is replaced and long-patch BER where 2-13 nucleotides are replaced. Each sub-pathway of BER relies on the formation of protein complexes that assemble at the site of the DNA lesion and facilitate repair in a coordinated fashion. This process of complex formation appears to provide an increase in specificity and efficiency to the BER pathway, thereby facilitating the maintenance of genome integrity by preventing the accumulation of highly toxic repair intermediates.

## Genes
* Dd1591_2206: exodeoxyribonuclease III [K01142; EC 3.1.11.2]
* Dd1591_2421: apurinic endonuclease Apn1 [K01151; EC 3.1.21.2]
* Dd1591_0040: DNA-3-methyladenine glycosylase I [K01246; EC 3.2.2.20]
* Dd1591_3255: DNA-3-methyladenine glycosylase II [K01247; EC 3.2.2.21]
* Dd1591_0801: DNA ligase, NAD-dependent [K01972; EC 6.5.1.2]
* Dd1591_4144: DNA ligase (NAD(+)) [K01972; EC 6.5.1.2]
* Dd1591_4164: DNA polymerase I [K02335; EC 2.7.7.7]
* Dd1591_3206: A/G-specific adenine glycosylase [K03575; EC 3.2.2.31]
* Dd1591_1057: uracil-DNA glycosylase [K03648; EC 3.2.2.27]
* Dd1591_3424: single-stranded-DNA-specific exonuclease RecJ [K07462; EC 3.1.-.-]
* Dd1591_3957: formamidopyrimidine-DNA glycosylase [K10563; EC 3.2.2.23, 4.2.99.18]
* Dd1591_2160: endonuclease III [K10773; EC 3.2.2.-, 4.2.99.18]
